7,8-dihydroneopterin triphosphate biosynthesis in Lactococcus garvieae Lg2

Class: Cofactor biosynthesis. Proteins placed by automatic annotation (unreviewed entries).

Sub-pathway: 7,8-dihydroneopterin triphosphate from GTP
Step 1 of 1: GTP cyclohydrolase I (EC 3.5.4.16); 2-amino-4-hydroxy-6-hydroxymethyldihydropteridine diphosphokinase (EC 2.7.6.3). Genes: folE (LCGL_1013, F9VDS2)
  GTP + H2O = 7,8-dihydroneopterin 3'-triphosphate + formate + H(+) [RHEA:17473]
  6-hydroxymethyl-7,8-dihydropterin + ATP = (7,8-dihydropterin-6-yl)methyl diphosphate + AMP + H(+) [RHEA:11412]
